Glutathione biosynthesis in Zobellella endophytica

Class: Sulfur metabolism. Proteins placed by automatic annotation (unreviewed entries).

Sub-pathway: glutathione from L-cysteine and L-glutamate
Step 1 of 2: glutamate--cysteine ligase (EC 6.3.2.2). Genes: gshA (C7H85_17120, A0A2P7QXK8)
  L-cysteine + L-glutamate + ATP = gamma-L-glutamyl-L-cysteine + ADP + phosphate + H(+) [RHEA:13285]
Step 2 of 2: glutathione synthase (EC 6.3.2.3). Genes: gshB (C7H85_10365, A0A2P7R6E1)
  gamma-L-glutamyl-L-cysteine + glycine + ATP = glutathione + ADP + phosphate + H(+) [RHEA:13557]
